vitamin E biosynthesis (tocopherols)

Organism: Solanum pennellii
Source: SpennelliiCyc enzyme list, placed on PMN pathways by enzyme name (computationally predicted pathway/genome database)

Identifier: PWY-1422
Synonyms: tocopherol biosynthesis
Pathway class: Vitamin Biosynthesis; Quinol and Quinone Biosynthesis
Evidence in the reference record: computational

Summary (from the reference record of this pathway):
Vitamin E refers to a collection of tocopherols including alpha-, beta-, gamma-, and delta-tocopherols which differ only in the number and position of methyl groups on the chromanol ring. Tocopherols are essential dietary components for humans and animals and act primarily as antioxidants. As for plants, they are proposed to be involved in the protection of chloroplast lipids and chlorophylls against oxidative damages. Alpha-tocopherol has been shown with the highest vitamin E activity. Tocopherols are synthesized only by photosynthetic organisms. Genes of all the pathway enzymes have been cloned from Arabidopsis.

Reactions in order:
1. 3-(4-hydroxyphenyl)pyruvate + dioxygen => CO2 + homogentisate (EC 1.13.11.27; 4-HYDROXYPHENYLPYRUVATE-DIOXYGENASE-RXN)
   enzyme: 4-hydroxyphenylpyruvate dioxygenase, encoded by Sopen07g023610, Sopen05g024810
2. H+ + homogentisate + phytyl diphosphate => 2-methyl-6-phytyl-1,4-benzoquinol + CO2 + diphosphate (EC 2.5.1.115; RXN-2541)
   enzyme: homogentisate phytyltransferase, encoded by Sopen07g006610, Sopen03g011180
3. S-adenosyl-L-methionine + 2-methyl-6-phytyl-1,4-benzoquinol => H+ + 2,3-dimethyl-6-phytyl-1,4-benzoquinol + S-adenosyl-L-homocysteine (EC 2.1.1.295; RXN-2542)
   enzyme: 2-methyl-6-phytyl-1,4-benzoquinone methyltransferase, encoded by Sopen03g001260, Sopen09g027480
4. 2,3-dimethyl-6-phytyl-1,4-benzoquinol => γ-tocopherol (EC 5.5.1.24; RXN-2543)
   enzyme: gamma-tocopherol cyclase, encoded by Sopen08g022330
5. S-adenosyl-L-methionine + γ-tocopherol => H+ + S-adenosyl-L-homocysteine + α-tocopherol (EC 2.1.1.95; TOCOPHEROL-O-METHYLTRANSFERASE-RXN)
   enzyme: gamma-tocopherol methyltransferase, encoded by Sopen08g025820
6. 2-methyl-6-phytyl-1,4-benzoquinol => δ-tocopherol (EC 5.5.1.24; RXN-2561)
   enzyme: delta-tocopherol cyclase, encoded by Sopen08g022330
   follows step 2
7. S-adenosyl-L-methionine + δ-tocopherol => H+ + β-tocopherol + S-adenosyl-L-homocysteine (EC 2.1.1.95; RXN-2562)
   enzyme: delta-tocopherol methyltransferase, encoded by Sopen08g025820

Genes (8): Sopen07g023610, Sopen05g024810, Sopen07g006610, Sopen03g011180, Sopen03g001260, Sopen09g027480, Sopen08g022330, Sopen08g025820
